Pyrimidine metabolism - Calliphora vicina (urban bluebottle blowfly)
KEGG pathway cvj00240
Organism: Calliphora vicina (urban bluebottle blowfly) (Eukaryotes > Animals > Insects > Diptera)
Genes are placed on KEGG's reference pathway by orthology. The organism may not use every step.
Only part of this genome's gene assignments is listed here.
Class: Metabolism > Nucleotide metabolism

[Pyrimidine deoxyribonucleotide biosynthesis, UDP => dTTP (module M00938, complete in this genome)]
(1) UDP => dUDP. dUDP + Thioredoxin disulfide + H2O <=> Thioredoxin + UDP (R02018, EC 1.17.4.1). Catalysed by ribonucleoside-diphosphate reductase subunit M1: RnrL (135963731); ribonucleoside-diphosphate reductase subunit M2: RnrS (135960866).
(2) dUDP <=> dUTP. ATP + dUDP <=> ADP + dUTP (R02331, EC 2.7.4.6). Catalysed by nucleoside-diphosphate kinase: nmdyn-D7 (135949347), nmdyn-D6 (135957532), awd (135961206), 135963298.
(3) dUTP => dUMP. dUTP + H2O <=> dUMP + Diphosphate (R02100, EC 3.6.1.23). Catalysed by dUTP diphosphatase: dUTPase (135950246).
(4) dUMP => dTMP. dUMP + 5,10-Methylenetetrahydrofolate <=> Dihydrofolate + dTMP (R02101, EC 2.1.1.45). Catalysed by thymidylate synthase: Ts (135956826).
(5) dTMP => dTDP. ATP + dTMP <=> ADP + dTDP (R02094, EC 2.7.4.9). Catalysed by dTMP kinase: 135964051.
(6) dTDP <=> dTTP. ATP + dTDP <=> ADP + dTTP (R02093, EC 2.7.4.6). Catalysed by nucleoside-diphosphate kinase: nmdyn-D7, nmdyn-D6, awd, 135963298.

[Pyrimidine ribonucleotide biosynthesis, UMP => UDP/UTP,CDP/CTP (module M00052, complete in this genome)]
(1) UMP <=> UDP. ATP + UMP <=> ADP + UDP (R00158, EC 2.7.4.14). Catalysed by UMP-CMP kinase: Dak1 (135949336).
(2) UDP <=> UTP. ATP + UDP <=> ADP + UTP (R00156, EC 2.7.4.6). Catalysed by nucleoside-diphosphate kinase: nmdyn-D7, nmdyn-D6, awd, 135963298.
(3) UTP => CTP. ATP + UTP + Ammonia <=> ADP + Orthophosphate + CTP (R00571, EC 6.3.4.2). Catalysed by CTP synthase: Ctps (135953222). Alternatively: ATP + UTP + L-Glutamine + H2O <=> ADP + Orthophosphate + CTP + L-Glutamate (R00573, EC 6.3.4.2). Catalysed by CTP synthase: Ctps.
(4) CTP <=> CDP. ATP + CDP <=> ADP + CTP (R00570, EC 2.7.4.6). Catalysed by nucleoside-diphosphate kinase: nmdyn-D7, nmdyn-D6, awd, 135963298.

[Pyrimidine degradation, uracil => beta-alanine, thymine => 3-aminoisobutanoate (module M00046, complete in this genome)]
(1) Uracil <=> 5,6-Dihydrouracil. 5,6-Dihydrouracil + NADP+ <=> Uracil + NADPH + H+ (R00978, EC 1.3.1.2). Catalysed by dihydropyrimidine dehydrogenase (NADP+): su(r) (135958853).
(2) 5,6-Dihydrouracil <=> 3-Ureidopropionate. Reaction R02269.
(3) 3-Ureidopropionate => beta-Alanine. 3-Ureidopropionate + H2O <=> beta-Alanine + CO2 + Ammonia (R00905, EC 3.5.1.6). Catalysed by beta-ureidopropionase: pyd3 (135961056).
(4) New starting compound: Thymine <=> (R)-5,6-Dihydrothymine. (R)-5,6-Dihydrothymine + NADP+ <=> Thymine + NADPH + H+ (R01415, EC 1.3.1.2). Catalysed by dihydropyrimidine dehydrogenase (NADP+): su(r).
(5) (R)-5,6-Dihydrothymine <=> (R)-3-Ureidoisobutyrate. Reaction R03055.
(6) (R)-3-Ureidoisobutyrate => (R)-3-Amino-2-methylpropanoate. (R)-3-Ureidoisobutyrate + H2O <=> (R)-3-Amino-2-methylpropanoate + CO2 + Ammonia (R04666, EC 3.5.1.6). Catalysed by beta-ureidopropionase: pyd3.

[Deoxyribonucleotide biosynthesis, ADP/GDP/CDP/UDP => dATP/dGTP/dCTP/dUTP (module M00053, complete in this genome)]
(1) ADP => dADP. dADP + Thioredoxin disulfide + H2O <=> Thioredoxin + ADP (R02017, EC 1.17.4.1). Catalysed by ribonucleoside-diphosphate reductase subunit M1: RnrL; ribonucleoside-diphosphate reductase subunit M2: RnrS.
(2) dADP => dATP. ATP + dADP <=> ADP + dATP (R01137, EC 2.7.4.6). Catalysed by nucleoside-diphosphate kinase: nmdyn-D7, nmdyn-D6, awd, 135963298.
(3) New starting compound: GDP => dGDP. dGDP + Thioredoxin disulfide + H2O <=> GDP + Thioredoxin (R02019, EC 1.17.4.1). Catalysed by ribonucleoside-diphosphate reductase subunit M1: RnrL; ribonucleoside-diphosphate reductase subunit M2: RnrS.
(4) dGDP => dGTP. ATP + dGDP <=> ADP + dGTP (R01857, EC 2.7.4.6). Catalysed by nucleoside-diphosphate kinase: nmdyn-D7, nmdyn-D6, awd, 135963298.
(5) New starting compound: CDP => dCDP. dCDP + Thioredoxin disulfide + H2O <=> Thioredoxin + CDP (R02024, EC 1.17.4.1). Catalysed by ribonucleoside-diphosphate reductase subunit M1: RnrL; ribonucleoside-diphosphate reductase subunit M2: RnrS.
(6) dCDP <=> dCTP. ATP + dCDP <=> ADP + dCTP (R02326, EC 2.7.4.6). Catalysed by nucleoside-diphosphate kinase: nmdyn-D7, nmdyn-D6, awd, 135963298.
(7) New starting compound: UDP => dUDP. Reaction R02018 (RnrL, RnrS), as in step 1 of module M00938.
(8) dUDP <=> dUTP. Reaction R02331 (nmdyn-D7, nmdyn-D6, awd, 135963298), as in step 2 of module M00938.

[De novo pyrimidine biosynthesis, glutamine (+ PRPP) => UMP (module M00051, partly present)]
(1) L-Glutamine => Carbamoyl phosphate. 2 ATP + L-Glutamine + HCO3- + H2O <=> 2 ADP + Orthophosphate + L-Glutamate + Carbamoyl phosphate (R00575, EC 6.3.5.5). Catalysed by carbamoyl-phosphate synthase / aspartate carbamoyltransferase / dihydroorotase: rudimentary (135956494).
(2) Carbamoyl phosphate => N-Carbamoyl-L-aspartate. Carbamoyl phosphate + L-Aspartate <=> Orthophosphate + N-Carbamoyl-L-aspartate (R01397, EC 2.1.3.2). Catalysed by carbamoyl-phosphate synthase / aspartate carbamoyltransferase / dihydroorotase: rudimentary.
(3) N-Carbamoyl-L-aspartate <=> (S)-Dihydroorotate. (S)-Dihydroorotate + H2O <=> N-Carbamoyl-L-aspartate (R01993, EC 3.5.2.3). Catalysed by carbamoyl-phosphate synthase / aspartate carbamoyltransferase / dihydroorotase: rudimentary.
(4) (S)-Dihydroorotate <=> Orotate. (S)-Dihydroorotate + Quinone <=> Orotate + Hydroquinone (R01868, EC 1.3.5.2). Catalysed by dihydroorotate dehydrogenase: Dhod (135956091).
(5) Orotate + 5-Phospho-alpha-D-ribose 1-diphosphate <=> Orotidine 5'-phosphate. Orotidine 5'-phosphate + Diphosphate <=> Orotate + 5-Phospho-alpha-D-ribose 1-diphosphate (R01870, EC 2.4.2.10). Catalysed by uridine monophosphate synthetase: r-l (135949592).
(6) Orotidine 5'-phosphate => UMP. Orotidine 5'-phosphate <=> UMP + CO2 (R00965, EC 4.1.1.23). Catalysed by uridine monophosphate synthetase: r-l.

[Further reactions]
  UMP => Uridine. UMP + H2O <=> Uridine + Orthophosphate (R00963, EC 3.1.3.5). Catalysed by 5'-nucleotidase: Nt5b (135956257), 135961872; 5'-nucleotidase: 135960241.
  Uridine => UMP. ATP + Uridine <=> ADP + UMP (R00964, EC 2.7.1.48). Catalysed by uridine kinase: Uck (135949249), l(2)k01209 (135962463).
  Uracil <=> Pseudouridine 5'-phosphate. Uracil + D-Ribose 5-phosphate <=> Pseudouridine 5'-phosphate + H2O (R01055, EC 4.2.1.70). Catalysed by pseudouridylate synthase / pseudouridine kinase: 135956320.
  Uridine => UMP. UTP + Uridine <=> UDP + UMP (R00967). Catalysed by uridine kinase: Uck, l(2)k01209.
  Uridine => UMP. GTP + Uridine <=> GDP + UMP (R00968, EC 2.7.1.48). Catalysed by uridine kinase: Uck, l(2)k01209.
  Uridine => UMP. ITP + Uridine <=> IDP + UMP (R00970). Catalysed by uridine kinase: Uck, l(2)k01209.
  Uridine => UMP. dGTP + Uridine <=> dGDP + UMP (R01880). Catalysed by uridine kinase: Uck, l(2)k01209.
  Uridine => UMP. dTTP + Uridine <=> dTDP + UMP (R02097). Catalysed by uridine kinase: Uck, l(2)k01209.
  Uridine => UMP. dCTP + Uridine <=> dCDP + UMP (R02327). Catalysed by uridine kinase: Uck, l(2)k01209.
  Uridine => UMP. dUTP + Uridine <=> dUDP + UMP (R02332). Catalysed by uridine kinase: Uck, l(2)k01209.
  UDP => UMP. UDP + H2O <=> UMP + Orthophosphate (R00155, EC 3.6.1.6). Catalysed by ectonucleoside triphosphate diphosphohydrolase 5/6: NTPase (135952255); soluble calcium-activated nucleotidase 1: 135954574.
  dUMP => dUDP. ATP + dUMP <=> ADP + dUDP (R02098, EC 2.7.4.9). Catalysed by dTMP kinase: 135964051.
  dUMP => Deoxyuridine. dUMP + H2O <=> Deoxyuridine + Orthophosphate (R02102, EC 3.1.3.5). Catalysed by 5'-nucleotidase: Nt5b, 135961872; 5'-nucleotidase: 135960241.
  Deoxyuridine => dUMP. ATP + Deoxyuridine <=> ADP + dUMP (R02099, EC 2.7.1.145). Catalysed by deoxynucleoside kinase: dnk (135956818).
  dTMP => Thymidine. dTMP + H2O <=> Thymidine + Orthophosphate (R01569, EC 3.1.3.5). Catalysed by 5'-nucleotidase: Nt5b, 135961872; 5'-nucleotidase: 135960241.
  Thymidine => dTMP. ATP + Thymidine <=> ADP + dTMP (R01567, EC 2.7.1.145). Catalysed by deoxynucleoside kinase: dnk.
  Cytidine => CMP. ATP + Cytidine <=> ADP + CMP (R00513, EC 2.7.1.48). Catalysed by uridine kinase: Uck, l(2)k01209.
  CMP => Cytidine. CMP + H2O <=> Cytidine + Orthophosphate (R00511, EC 3.1.3.5). Catalysed by 5'-nucleotidase: Nt5b, 135961872; 5'-nucleotidase: 135960241.
  Cytidine => CMP. UTP + Cytidine <=> UDP + CMP (R00516). Catalysed by uridine kinase: Uck, l(2)k01209.
  CMP <=> CDP. ATP + CMP <=> ADP + CDP (R00512, EC 2.7.4.14). Catalysed by UMP-CMP kinase: Dak1.
  dCMP => dUMP. dCMP + H2O <=> dUMP + Ammonia (R01663, EC 3.5.4.12). Catalysed by dCMP deaminase: 135954083.
  dCMP => Deoxycytidine. dCMP + H2O <=> Deoxycytidine + Orthophosphate (R01664, EC 3.1.3.5). Catalysed by 5'-nucleotidase: Nt5b, 135961872; 5'-nucleotidase: 135960241.
  Deoxycytidine => dCMP. ATP + Deoxycytidine <=> ADP + dCMP (R01666, EC 2.7.1.145). Catalysed by deoxynucleoside kinase: dnk.
  dCMP <=> dCDP. ATP + dCMP <=> ADP + dCDP (R01665, EC 2.7.4.14). Catalysed by UMP-CMP kinase: Dak1.
  2'-Deoxy-5-hydroxymethylcytidine-5'-diphosphate => 2'-Deoxy-5-hydroxymethylcytidine-5'-triphosphate. 2'-Deoxy-5-hydroxymethylcytidine-5'-diphosphate + ATP <=> 2'-Deoxy-5-hydroxymethylcytidine-5'-triphosphate + ADP (R00139, EC 2.7.4.6). Catalysed by nucleoside-diphosphate kinase: nmdyn-D7, nmdyn-D6, awd, 135963298.
  Cytidine => CMP. GTP + Cytidine <=> GDP + CMP (R00517, EC 2.7.1.48). Catalysed by uridine kinase: Uck, l(2)k01209.
  Cytidine => CMP. dATP + Cytidine <=> dADP + CMP (R01548). Catalysed by uridine kinase: Uck, l(2)k01209.
  Cytidine => CMP. dGTP + Cytidine <=> dGDP + CMP (R02091). Catalysed by uridine kinase: Uck, l(2)k01209.
  Cytidine => CMP. dCTP + Cytidine <=> dCDP + CMP (R02371). Catalysed by uridine kinase: Uck, l(2)k01209.
  Cytidine => CMP. dUTP + Cytidine <=> dUDP + CMP (R02372). Catalysed by uridine kinase: Uck, l(2)k01209.
  P1,P4-Bis(5'-uridyl) tetraphosphate => UTP. P1,P4-Bis(5'-uridyl) tetraphosphate + H2O <=> UTP + UMP (R00969, EC 3.6.1.17). Catalysed by bis(5'-nucleosidyl)-tetraphosphatase: Apf (135950998).
  Pseudouridine => Pseudouridine 5'-phosphate. ATP + Pseudouridine <=> ADP + Pseudouridine 5'-phosphate (R03315, EC 2.7.1.83). Catalysed by pseudouridylate synthase / pseudouridine kinase: 135956320.

[Modules complete in this genome]
  Pyrimidine degradation, uracil => beta-alanine, thymine => 3-aminoisobutanoate (M00046)
  Pyrimidine ribonucleotide biosynthesis, UMP => UDP/UTP,CDP/CTP (M00052)
  Deoxyribonucleotide biosynthesis, ADP/GDP/CDP/UDP => dATP/dGTP/dCTP/dUTP (M00053)
  Pyrimidine deoxyribonucleotide biosynthesis, UDP => dTTP (M00938)
